Carnitine biosynthesis in Piloderma croceum F 1598

Class: Amine and polyamine biosynthesis. Proteins placed by automatic annotation (unreviewed entries).

Member: trimethyllysine dioxygenase (EC 1.14.11.8). Genes: PILCRDRAFT_68035 (A0A0C3C3R9)
  N(6),N(6),N(6)-trimethyl-L-lysine + 2-oxoglutarate + O2 = (3S)-3-hydroxy-N(6),N(6),N(6)-trimethyl-L-lysine + succinate + CO2 [RHEA:14181]
